RNA biosynthesis > RNA polymerase I-dependent transcription > transcription initiation factor (BRP1)
Eragrostis curvula, MapMan bin assignment (PLAZA 5.0)

Identifier: 15.2.2
Parent bin: RNA biosynthesis > RNA polymerase I-dependent transcription

Genes assigned to this bin (1):
- EJB05_07687
